Pathway: Folate biosynthesis - Gallus gallus (chicken)
KEGG pathway gga00790
Organism: Gallus gallus (chicken) (Eukaryotes > Animals > Birds > Galliformes)
Projected from a reference pathway through KEGG orthologs, so not all of it need apply to this organism.
Class: Metabolism > Metabolism of cofactors and vitamins

[Tetrahydrobiopterin biosynthesis, GTP => BH4 (module M00842, complete in this genome)]
Step 1: GTP => Formamidopyrimidine nucleoside triphosphate. GTP + H2O <=> Formamidopyrimidine nucleoside triphosphate (R00428, EC 3.5.4.16). Catalysed by GTP cyclohydrolase IA: GCH1 (396146).
Step 2: Formamidopyrimidine nucleoside triphosphate => 2,5-Diaminopyrimidine nucleoside triphosphate. Formamidopyrimidine nucleoside triphosphate + H2O <=> 2,5-Diaminopyrimidine nucleoside triphosphate + Formate (R05046, EC 3.5.4.16). Catalysed by GTP cyclohydrolase IA: GCH1.
Step 3: 2,5-Diaminopyrimidine nucleoside triphosphate <=> 2,5-Diamino-6-(5'-triphosphoryl-3',4'-trihydroxy-2'-oxopentyl)-amino-4-oxopyrimidine (R05048, EC 3.5.4.16). Catalysed by GTP cyclohydrolase IA: GCH1.
Step 4: 2,5-Diamino-6-(5'-triphosphoryl-3',4'-trihydroxy-2'-oxopentyl)-amino-4-oxopyrimidine => 7,8-Dihydroneopterin 3'-triphosphate. 7,8-Dihydroneopterin 3'-triphosphate + H2O <=> 2,5-Diamino-6-(5'-triphosphoryl-3',4'-trihydroxy-2'-oxopentyl)-amino-4-oxopyrimidine (R04639, EC 3.5.4.16). Catalysed by GTP cyclohydrolase IA: GCH1.
Step 5: 7,8-Dihydroneopterin 3'-triphosphate => 6-Pyruvoyltetrahydropterin. 7,8-Dihydroneopterin 3'-triphosphate <=> 6-Pyruvoyltetrahydropterin + Triphosphate (R04286, EC 4.2.3.12). Catalysed by 6-pyruvoyltetrahydropterin/6-carboxytetrahydropterin synthase: PTS (374144).
Step 6: 6-Pyruvoyltetrahydropterin => Tetrahydrobiopterin. Tetrahydrobiopterin + 2 NADP+ <=> 6-Pyruvoyltetrahydropterin + 2 NADPH + 2 H+ (R08208, EC 1.1.1.153). Catalysed by sepiapterin reductase: SPR (425255).

[Molybdenum cofactor biosynthesis, GTP => molybdenum cofactor (module M00880, complete in this genome)]
Step 1: GTP => (8S)-3',8-Cyclo-7,8-dihydroguanosine 5'-triphosphate. GTP + S-Adenosyl-L-methionine + Reduced acceptor <=> (8S)-3',8-Cyclo-7,8-dihydroguanosine 5'-triphosphate + 5'-Deoxyadenosine + L-Methionine + Acceptor (R09394, EC 4.1.99.22). Catalysed by GTP 3',8-cyclase / cyclic pyranopterin monophosphate synthase: MOCS1 (395270).
Step 2: (8S)-3',8-Cyclo-7,8-dihydroguanosine 5'-triphosphate => Precursor Z. (8S)-3',8-Cyclo-7,8-dihydroguanosine 5'-triphosphate + H2O <=> Precursor Z + Diphosphate (R11372, EC 4.6.1.17). Catalysed by GTP 3',8-cyclase / cyclic pyranopterin monophosphate synthase: MOCS1.
Step 3: Precursor Z => Molybdopterin. Precursor Z + 2 Thiocarboxy-[sulfur-carrier protein] <=> Molybdopterin + 2 Sulfur-carrier protein (R09395, EC 2.8.1.12). Catalysed by molybdopterin synthase catalytic subunit: MOCS2 (427199).
Step 4: Molybdopterin => Adenylated molybdopterin. ATP + Molybdopterin <=> Diphosphate + Adenylated molybdopterin (R09726, EC 2.7.7.75). Catalysed by gephyrin: GPHN (428878).
Step 5: Adenylated molybdopterin => Molybdoenzyme molybdenum cofactor. Adenylated molybdopterin + Molybdate <=> Molybdoenzyme molybdenum cofactor + AMP + H2O (R09735, EC 2.10.1.1). Catalysed by gephyrin: GPHN.

[Tetrahydrofolate biosynthesis, GTP => THF (module M00126, partly present)]
Step 1: GTP => Formamidopyrimidine nucleoside triphosphate. Reaction R00428 (GCH1), as in step 1 of module M00842.
Step 2: Formamidopyrimidine nucleoside triphosphate => 2,5-Diaminopyrimidine nucleoside triphosphate. Reaction R05046 (GCH1), as in step 2 of module M00842.
Step 3: 2,5-Diaminopyrimidine nucleoside triphosphate => 2,5-Diamino-6-(5'-triphosphoryl-3',4'-trihydroxy-2'-oxopentyl)-amino-4-oxopyrimidine. Reaction R05048 (GCH1), as in step 3 of module M00842.
Step 4: 2,5-Diamino-6-(5'-triphosphoryl-3',4'-trihydroxy-2'-oxopentyl)-amino-4-oxopyrimidine => 7,8-Dihydroneopterin 3'-triphosphate. Reaction R04639 (GCH1), as in step 4 of module M00842.
Step 5: 7,8-Dihydroneopterin 3'-triphosphate => Dihydroneopterin phosphate. Reaction R04638. No gene is listed for this step.
Step 6: Dihydroneopterin phosphate => 7,8-Dihydroneopterin. Reaction R04621. No gene is listed for this step.
- Alternative to steps 5-6: 7,8-Dihydroneopterin 3'-triphosphate => 7,8-Dihydroneopterin. 7,8-Dihydroneopterin 3'-triphosphate + 3 H2O <=> 7,8-Dihydroneopterin + 3 Orthophosphate (R04620, EC 3.1.3.1). Catalysed by alkaline phosphatase: ALPIL (424936), ALPL (396317), ALPI (100859876).
Step 7: 7,8-Dihydroneopterin => 6-(Hydroxymethyl)-7,8-dihydropterin. Reaction R03504. No gene is listed for this step.
Step 8: 6-(Hydroxymethyl)-7,8-dihydropterin => 6-Hydroxymethyl-7,8-dihydropterin diphosphate. Reaction R03503. No gene is listed for this step.
Step 9: From the product of step 7: 6-(Hydroxymethyl)-7,8-dihydropterin => Dihydropteroate. Reaction R03066. No gene is listed for this step.
Step 10: From the product of step 8: 6-Hydroxymethyl-7,8-dihydropterin diphosphate => Dihydropteroate. Reaction R03067. No gene is listed for this step.
Step 11: Dihydropteroate => Dihydrofolate. ATP + Dihydropteroate + L-Glutamate <=> ADP + Orthophosphate + Dihydrofolate (R02237, EC 6.3.2.17). Catalysed by folylpolyglutamate synthase: FPGS (417227).
Step 12: Dihydrofolate <=> Tetrahydrofolate. Tetrahydrofolate + NAD+ <=> Dihydrofolate + NADH + H+ (R00936, EC 1.5.1.3). Catalysed by dihydrofolate reductase: DHFR (427317). Alternatively: Tetrahydrofolate + NADP+ <=> Dihydrofolate + NADPH + H+ (R00939, EC 1.5.1.3). Catalysed by dihydrofolate reductase: DHFR.

[Further reactions]
- 7,8-Dihydroneopterin 3'-triphosphate => 6-Carboxy-5,6,7,8-tetrahydropterin. 7,8-Dihydroneopterin 3'-triphosphate + H2O <=> 6-Carboxy-5,6,7,8-tetrahydropterin + Acetaldehyde + Triphosphate (R09959, EC 4.1.2.50). Catalysed by 6-pyruvoyltetrahydropterin/6-carboxytetrahydropterin synthase: PTS.
- Dihydrofolate <=> Folate. Dihydrofolate + NAD+ <=> Folate + NADH + H+ (R02235, EC 1.5.1.3). Catalysed by dihydrofolate reductase: DHFR.
- Folate => Tetrahydrofolate. Tetrahydrofolate + 2 NAD+ <=> Folate + 2 NADH + 2 H+ (R00937, EC 1.5.1.3). Catalysed by dihydrofolate reductase: DHFR.
- Tetrahydrofolate <=> THF-L-glutamate. ATP + Tetrahydrofolate + L-Glutamate <=> ADP + Orthophosphate + THF-L-glutamate (R00942, EC 6.3.2.17). Catalysed by folylpolyglutamate synthase: FPGS.
- Folate => Tetrahydrofolate. Tetrahydrofolate + 2 NADP+ <=> Folate + 2 NADPH + 2 H+ (R00940, EC 1.5.1.3). Catalysed by dihydrofolate reductase: DHFR.
- Dihydrofolate <=> Folate. Dihydrofolate + NADP+ <=> Folate + NADPH + H+ (R02236, EC 1.5.1.3). Catalysed by dihydrofolate reductase: DHFR.
- 6-Pyruvoyltetrahydropterin => 6-Lactoyl-5,6,7,8-tetrahydropterin. 6-Lactoyl-5,6,7,8-tetrahydropterin + NADP+ <=> 6-Pyruvoyltetrahydropterin + NADPH + H+ (R04285, EC 1.1.1.184, 1.1.1.21). Catalysed by aldehyde reductase: AKR1B1 (418169), AKR1E2 (418171), AKR1B1L (425137), AKR1B10 (395338), AKR1B10L3 (418170), AKR1B10L4 (772271); carbonyl reductase 1: CBR3 (418512).
- 6-Lactoyl-5,6,7,8-tetrahydropterin => Tetrahydrobiopterin. Tetrahydrobiopterin + NADP+ <=> 6-Lactoyl-5,6,7,8-tetrahydropterin + NADPH + H+ (R01813, EC 1.1.1.153). Catalysed by sepiapterin reductase: SPR.
- Tetrahydrobiopterin => 4a-Hydroxytetrahydrobiopterin. L-Phenylalanine + Tetrahydrobiopterin + Oxygen <=> L-Tyrosine + 4a-Hydroxytetrahydrobiopterin (R07211, EC 1.14.16.1). Catalysed by phenylalanine-4-hydroxylase: PAH (408024).
- 4a-Hydroxytetrahydrobiopterin => Dihydrobiopterin. 4a-Hydroxytetrahydrobiopterin <=> Dihydrobiopterin + H2O (R04734, EC 4.2.1.96). Catalysed by 4a-hydroxytetrahydrobiopterin dehydratase: PCBD1 (395729), PCBD2 (374030).
- Dihydrobiopterin <=> Tetrahydrobiopterin. Dihydrobiopterin + NADH + H+ <=> Tetrahydrobiopterin + NAD+ (R01793, EC 1.5.1.34). Catalysed by dihydropteridine reductase: QDPR (426335).
- Tetrahydrobiopterin => 4a-Hydroxytetrahydrobiopterin. L-Tyrosine + Tetrahydrobiopterin + Oxygen <=> 3,4-Dihydroxy-L-phenylalanine + 4a-Hydroxytetrahydrobiopterin (R07212, EC 1.14.16.2). Catalysed by tyrosine 3-monooxygenase: TH (395592), THL (771761).
- Tetrahydrobiopterin => 4a-Hydroxytetrahydrobiopterin. L-Tryptophan + Tetrahydrobiopterin + Oxygen <=> 5-Hydroxy-L-tryptophan + 4a-Hydroxytetrahydrobiopterin (R07213, EC 1.14.16.4). Catalysed by tryptophan 5-monooxygenase: TPH1 (395799), TPH2 (408026).
- Dihydrobiopterin <=> Tetrahydrobiopterin. Dihydrobiopterin + NADPH + H+ <=> Tetrahydrobiopterin + NADP+ (R01794, EC 1.5.1.34). Catalysed by dihydropteridine reductase: QDPR.
- 7,8-Dihydrobiopterin => Tetrahydrobiopterin. Tetrahydrobiopterin + NADP+ <=> 7,8-Dihydrobiopterin + NADPH + H+ (R11765, EC 1.5.1.3). Catalysed by dihydrofolate reductase: DHFR.
- Sepiapterin => 7,8-Dihydrobiopterin. 7,8-Dihydrobiopterin + NADP+ <=> Sepiapterin + NADPH + H+ (R02975, EC 1.1.1.153, 1.1.1.184). Catalysed by sepiapterin reductase: SPR; carbonyl reductase 1: CBR3.
- 6-Pyruvoyltetrahydropterin => 6-(1'-Hydroxy-2'-oxopropyl)-tetrahydropterin. 6-(1'-Hydroxy-2'-oxopropyl)-tetrahydropterin + NADP+ <=> 6-Pyruvoyltetrahydropterin + NADPH + H+ (R11763, EC 1.1.1.153). Catalysed by sepiapterin reductase: SPR.
- 6-(1'-Hydroxy-2'-oxopropyl)-tetrahydropterin => Tetrahydrobiopterin. Tetrahydrobiopterin + NADP+ <=> 6-(1'-Hydroxy-2'-oxopropyl)-tetrahydropterin + NADPH + H+ (R11764, EC 1.1.1.21). Catalysed by aldehyde reductase: AKR1B1, AKR1E2, AKR1B1L, AKR1B10, AKR1B10L3, AKR1B10L4.
- Molybdoenzyme molybdenum cofactor => Thio-molybdenum cofactor. Molybdoenzyme molybdenum cofactor + L-Cysteine + Reduced acceptor + H+ <=> Thio-molybdenum cofactor + L-Alanine + H2O + Acceptor (R11583, EC 2.8.1.9). Catalysed by molybdenum cofactor sulfurtransferase: MOCOS (420964).
- THF-polyglutamate <=> THF-polyglutamate. ATP + THF-polyglutamate(n) + L-Glutamate <=> ADP + Orthophosphate + THF-polyglutamate(n+1) (R04241, EC 6.3.2.17). Catalysed by folylpolyglutamate synthase: FPGS.
- THF-polyglutamate => Tetrahydrofolate. THF-polyglutamate + (n-1) H2O <=> Tetrahydrofolate + (n-1) L-Glutamate (R04242, EC 3.4.19.9). Catalysed by gamma-glutamyl hydrolase: GGH (421144).

[Modules complete in this genome]
- Tetrahydrobiopterin biosynthesis, GTP => BH4 (M00842)
- Molybdenum cofactor biosynthesis, GTP => molybdenum cofactor (M00880)
